Glycine, serine, alanine, and threonine metabolism in Methylomonas denitrificans FJG1
Subsystem of EMBL GEMs Methylomonas denitrificans FJG1, a genome-scale metabolic model of Methylomonas denitrificans FJG1. It holds 3 reactions and 3 genes.
The model file names no subsystems; reactions are grouped by the subsystem or pathway that their identifiers have in BiGG, VMH, KEGG or MetaCyc, so a group may be only a fragment of its pathway.

1. HSDx, EC 1.1.1.3
   L-Homoserine + NAD+ <=> L-Aspartate 4-semialdehyde + H+ + NADH  (cytosol)
   Genes: WP_062329585.1

2. L-allo-Threonine Aldolase, EC 4.1.2.5
   L-Allo-threonine => Acetaldehyde + Glycine  (cytosol)
   Genes: WP_036275672.1 or WP_062329323.1

3. Threonine aldolase, EC 4.1.2.5
   L-Threonine => Acetaldehyde + Glycine  (cytosol)
   Genes: WP_036275672.1 or WP_062329323.1

Genes: WP_062329585.1, WP_036275672.1, WP_062329323.1